Aminobenzoate degradation - Agromyces archimandritae
KEGG pathway aarc00627
Organism: Agromyces archimandritae (Prokaryotes > Bacteria > Actinomycetota > Agromyces)
Genes are placed on KEGG's reference pathway by orthology. The organism may not use every step.
Class: Metabolism > Xenobiotics biodegradation and metabolism

Reactions
- 3,4-Dihydroxybenzoate => 4-Carboxy-2-hydroxymuconate semialdehyde. 3,4-Dihydroxybenzoate + Oxygen <=> 4-Carboxy-2-hydroxymuconate semialdehyde (R01632, EC 1.13.11.8). Catalysed by protocatechuate 4,5-dioxygenase, beta chain: G127AT_14145.
- 4-Hydroxybenzaldehyde => 4-Hydroxybenzoate. 4-Hydroxybenzaldehyde + NAD+ + H2O <=> 4-Hydroxybenzoate + NADH + H+ (R01293, EC 1.2.1.28). Catalysed by benzaldehyde dehydrogenase (NAD): G127AT_09550, G127AT_14085, G127AT_14170.
- Benzaldehyde => Benzoate. Benzaldehyde + NAD+ + H2O <=> Benzoate + NADH + H+ (R01419, EC 1.2.1.28). Catalysed by benzaldehyde dehydrogenase (NAD): G127AT_09550, G127AT_14085, G127AT_14170.
- Phenol => Catechol. Phenol + Oxygen + NADPH + H+ <=> Catechol + NADP+ + H2O (R00815, EC 1.14.13.7). Catalysed by phenol 2-monooxygenase (NADPH): G127AT_07120.
- Benzonitrile => Benzoate. Benzonitrile + 2 H2O <=> Benzoate + Ammonia (R05591, EC 3.5.5.1). Catalysed by nitrilase: G127AT_03900.
- Benzamide => Benzoate. Benzamide + H2O <=> Benzoate + Ammonia (R05590, EC 3.5.1.4). Catalysed by amidase: G127AT_02870.
- 3-O-Methylgallate => 2-Pyrone-4,6-dicarboxylate. 3-O-Methylgallate + Oxygen <=> 2-Pyrone-4,6-dicarboxylate + Methanol (R04280, EC 1.13.11.8). Catalysed by protocatechuate 4,5-dioxygenase, beta chain: G127AT_14145.
- Gallate => (1E)-4-Oxobut-1-ene-1,2,4-tricarboxylate. Gallate + Oxygen <=> (1E)-4-Oxobut-1-ene-1,2,4-tricarboxylate (R09565, EC 1.13.11.8). Catalysed by protocatechuate 4,5-dioxygenase, beta chain: G127AT_14145.
- 3-O-Methylgallate => 4-Carboxy-2-hydroxy-6-methoxy-6-oxohexa-2,4-dienoate. 3-O-Methylgallate + Oxygen <=> 4-Carboxy-2-hydroxy-6-methoxy-6-oxohexa-2,4-dienoate (R09272, EC 1.13.11.8). Catalysed by protocatechuate 4,5-dioxygenase, beta chain: G127AT_14145.
